# Phenylalanine, tyrosine and tryptophan biosynthesis - Yersinia mollaretii
KEGG pathway ymo00400
Organism: Yersinia mollaretii (Prokaryotes > Bacteria > Enterobacteria > Yersinia)
The steps and any description are KEGG's general ones. This genome's genes are matched to them by orthology.
Class: Metabolism > Amino acid metabolism

Shikimate pathway, phosphoenolpyruvate + erythrose-4P => chorismate (module M00022, complete in this genome):
1. Phosphoenolpyruvate + D-Erythrose 4-phosphate => 2-Dehydro-3-deoxy-D-arabino-heptonate 7-phosphate. Phosphoenolpyruvate + D-Erythrose 4-phosphate + H2O <=> 2-Dehydro-3-deoxy-D-arabino-heptonate 7-phosphate + Orthophosphate (R01826, EC 2.5.1.54). Catalysed by 3-deoxy-7-phosphoheptulonate synthase: HRD69_10075, aroG (HRD69_11710), HRD69_16360.
2. 2-Dehydro-3-deoxy-D-arabino-heptonate 7-phosphate => 3-Dehydroquinate. 2-Dehydro-3-deoxy-D-arabino-heptonate 7-phosphate <=> 3-Dehydroquinate + Orthophosphate (R03083, EC 4.2.3.4). Catalysed by 3-dehydroquinate synthase: aroB (HRD69_06600).
3. 3-Dehydroquinate <=> 3-Dehydroshikimate. 3-Dehydroquinate <=> 3-Dehydroshikimate + H2O (R03084, EC 4.2.1.10). Catalysed by 3-dehydroquinate dehydratase II: aroQ (HRD69_03260).
4. 3-Dehydroshikimate <=> Shikimate. Shikimate + NADP+ <=> 3-Dehydroshikimate + NADPH + H+ (R02413, EC 1.1.1.25). Catalysed by shikimate dehydrogenase: aroE (HRD69_07045), HRD69_17255.
5. Shikimate => Shikimate 3-phosphate. ATP + Shikimate <=> ADP + Shikimate 3-phosphate (R02412, EC 2.7.1.71). Catalysed by shikimate kinase: aroK (HRD69_06595), aroL (HRD69_10390).
6. Shikimate 3-phosphate <=> 5-O-(1-Carboxyvinyl)-3-phosphoshikimate. Phosphoenolpyruvate + Shikimate 3-phosphate <=> Orthophosphate + 5-O-(1-Carboxyvinyl)-3-phosphoshikimate (R03460, EC 2.5.1.19). Catalysed by 3-phosphoshikimate 1-carboxyvinyltransferase: aroA (HRD69_17995).
7. 5-O-(1-Carboxyvinyl)-3-phosphoshikimate => Chorismate. 5-O-(1-Carboxyvinyl)-3-phosphoshikimate <=> Chorismate + Orthophosphate (R01714, EC 4.2.3.5). Catalysed by chorismate synthase: aroC (HRD69_12130).

Phenylalanine biosynthesis, chorismate => phenylpyruvate => phenylalanine (module M00024, complete in this genome):
1. Chorismate <=> Prephenate (R01715, EC 5.4.99.5). Catalysed by chorismate mutase: HRD69_18165; chorismate mutase / prephenate dehydratase: pheA (HRD69_10085); chorismate mutase / prephenate dehydrogenase: tyrA (HRD69_10080).
2. Prephenate => Phenylpyruvate. Prephenate <=> Phenylpyruvate + H2O + CO2 (R01373, EC 4.2.1.51, 4.2.1.91). Catalysed by cyclohexadienyl dehydratase: HRD69_09775; chorismate mutase / prephenate dehydratase: pheA.
3. Phenylpyruvate <=> L-Phenylalanine. L-Phenylalanine + 2-Oxoglutarate <=> Phenylpyruvate + L-Glutamate (R00694, EC 2.6.1.1, 2.6.1.57, 2.6.1.9). Catalysed by aspartate aminotransferase: HRD69_17890; histidinol-phosphate aminotransferase: hisC (HRD69_12970); aromatic-amino-acid transaminase: HRD69_03435.

Tyrosine biosynthesis, chorismate => HPP => tyrosine (module M00025, complete in this genome):
1. Chorismate <=> Prephenate. Reaction R01715 (HRD69_18165, pheA, tyrA), as in step 1 of module M00024.
2. Prephenate <=> 3-(4-Hydroxyphenyl)pyruvate. Prephenate + NAD+ <=> 3-(4-Hydroxyphenyl)pyruvate + CO2 + NADH + H+ (R01728, EC 1.3.1.12). Catalysed by chorismate mutase / prephenate dehydrogenase: tyrA.
3. 3-(4-Hydroxyphenyl)pyruvate <=> L-Tyrosine. L-Tyrosine + 2-Oxoglutarate <=> 3-(4-Hydroxyphenyl)pyruvate + L-Glutamate (R00734, EC 2.6.1.1, 2.6.1.57, 2.6.1.9). Catalysed by aspartate aminotransferase: HRD69_17890; histidinol-phosphate aminotransferase: hisC; aromatic-amino-acid transaminase: HRD69_03435.

Tryptophan biosynthesis, chorismate => tryptophan (module M00023, partly present):
1. Chorismate => Anthranilate. Chorismate + Ammonia <=> Anthranilate + Pyruvate + H2O (R00985, EC 4.1.3.27). Catalysed by anthranilate synthase component I: HRD69_15180. Alternatively: Chorismate + L-Glutamine <=> Anthranilate + Pyruvate + L-Glutamate (R00986, EC 4.1.3.27). Catalysed by anthranilate synthase component I: HRD69_15180.
2. Anthranilate <=> N-(5-Phospho-D-ribosyl)anthranilate. Reaction R01073. No gene is listed for this step.
3. N-(5-Phospho-D-ribosyl)anthranilate <=> 1-(2-Carboxyphenylamino)-1-deoxy-D-ribulose 5-phosphate (R03509, EC 5.3.1.24). Catalysed by indole-3-glycerol phosphate synthase / phosphoribosylanthranilate isomerase: trpCF (HRD69_15170).
4. 1-(2-Carboxyphenylamino)-1-deoxy-D-ribulose 5-phosphate <=> Indoleglycerol phosphate. 1-(2-Carboxyphenylamino)-1-deoxy-D-ribulose 5-phosphate <=> Indoleglycerol phosphate + CO2 + H2O (R03508, EC 4.1.1.48). Catalysed by indole-3-glycerol phosphate synthase / phosphoribosylanthranilate isomerase: trpCF.
5. Indoleglycerol phosphate <=> L-Tryptophan. L-Serine + Indoleglycerol phosphate <=> L-Tryptophan + D-Glyceraldehyde 3-phosphate + H2O (R02722, EC 4.2.1.20). Catalysed by tryptophan synthase alpha chain: trpA (HRD69_15160); tryptophan synthase beta chain: trpB (HRD69_15165).

Further reactions:
Prephenate => L-Arogenate. Oxaloacetate + L-Arogenate <=> L-Aspartate + Prephenate (R01731, EC 2.6.1.57). Catalysed by aromatic-amino-acid transaminase: HRD69_03435.
L-Arogenate => L-Phenylalanine. L-Arogenate <=> L-Phenylalanine + H2O + CO2 (R00691, EC 4.2.1.51, 4.2.1.91). Catalysed by cyclohexadienyl dehydratase: HRD69_09775; chorismate mutase / prephenate dehydratase: pheA.
Indoleglycerol phosphate <=> Indole. Indoleglycerol phosphate <=> Indole + D-Glyceraldehyde 3-phosphate (R02340, EC 4.2.1.20). Catalysed by tryptophan synthase alpha chain: trpA; tryptophan synthase beta chain: trpB.
Indole => L-Tryptophan. L-Serine + Indole <=> L-Tryptophan + H2O (R00674, EC 4.2.1.20). Catalysed by tryptophan synthase alpha chain: trpA; tryptophan synthase beta chain: trpB.

Modules complete in this genome:
Shikimate pathway, phosphoenolpyruvate + erythrose-4P => chorismate (M00022)
Phenylalanine biosynthesis, chorismate => phenylpyruvate => phenylalanine (M00024)
Tyrosine biosynthesis, chorismate => HPP => tyrosine (M00025)
